One subsystem of EMBL GEMs Exiguobacterium sibiricum 255 15, a genome-scale metabolic model of Exiguobacterium sibiricum 255 15: 42 reactions and 43 genes.
The model file names no subsystems; reactions are grouped by the subsystem or pathway that their identifiers have in BiGG, VMH, KEGG or MetaCyc, so a group may be only a fragment of its pathway.

- 4-Aminobutanoate [extracellular space] + H+ [extracellular space] <-> 4-Aminobutanoate [cytosol] + H+ [cytosol]. 4 aminobutyrate reversible transport in via proton symport, encoded by WP_012369092.1.
- Acetoacetate [extracellular space] + H+ [extracellular space] <-> Acetoacetate [cytosol] + H+ [cytosol]. Acetoacetate transport via proton symport, no gene assigned.
- Acetaldehyde [extracellular space] <-> Acetaldehyde [cytosol]. Acetaldehyde reversible transport, spontaneous (no gene).
- N-Acetylneuraminate [extracellular space] + H+ [extracellular space] -> N-Acetylneuraminate [cytosol] + H+ [cytosol]. N-acetylneuraminate proton symport, encoded by WP_012370326.1.
- L-Alanine [extracellular space] + H+ [extracellular space] <-> L-Alanine [cytosol] + H+ [cytosol]. L alanine reversible transport via proton symport, encoded by WP_012369836.1 or WP_012371572.1 or WP_012371688.1.
- L-Alanine [extracellular space] + Sodium [extracellular space] -> L-Alanine [cytosol] + Sodium [cytosol]. Alanine-Sodium symporter, encoded by WP_012371572.1.
- D Arabinose [extracellular space] <-> D Arabinose [cytosol]. D arabinose reversible transport, no gene assigned.
- L-Arginine [extracellular space] + H+ [extracellular space] -> L-Arginine [cytosol] + H+ [cytosol]. L arganine reversible transport via proton symport, encoded by WP_012369115.1 or WP_012370788.1.
- Benzoate [extracellular space] <-> Benzoate [cytosol]. Benzoate transport (diffusion), spontaneous (no gene).
- 1,5-Diaminopentane [cytosol] + H+ [extracellular space] + L-Lysine [extracellular space] -> H+ [cytosol] + L-Lysine [cytosol] + 1,5-Diaminopentane [extracellular space]. Lysine/Cadaverine antiporter, no gene assigned.
- CO2 [extracellular space] <-> CO2 [cytosol]. CO2 transporter via diffusion, spontaneous (no gene).
- ATP [cytosol] + H2O [cytosol] + Meso-2,6-Diaminoheptanedioate [extracellular space] -> Meso-2,6-Diaminoheptanedioate [cytosol] + ADP [cytosol] + H+ [cytosol] + Phosphate [cytosol]. M-diaminopimelic acid ABC transport, no gene assigned.
- Deoxycytidine [extracellular space] + H+ [extracellular space] -> Deoxycytidine [cytosol] + H+ [cytosol]. Deoxycytidine transport in via proton symport, encoded by WP_012369152.1.
- H+ [extracellular space] + D-Lactate [extracellular space] <-> H+ [cytosol] + D-Lactate [cytosol]. D lactate transport via proton symport, no gene assigned.
- ATP [cytosol] + H2O [cytosol] + Deoxyribose [extracellular space] -> ADP [cytosol] + H+ [cytosol] + Phosphate [cytosol] + Deoxyribose [cytosol]. Deoxyribose transport via ABC system, encoded by WP_012371249.1 and WP_012371250.1 and WP_012371251.1 and WP_012371252.1.
- Ethanolamine [extracellular space] <-> Ethanolamine [cytosol]. Ethanolamine transport via diffusion  extracellular, no gene assigned.
- Glycolate [extracellular space] + H+ [extracellular space] <-> Glycolate [cytosol] + H+ [cytosol]. Glycolate transport via proton symport, reversible, no gene assigned.
- Glycerol [cytosol] <-> Glycerol [extracellular space]. Glycerol transport via channel, encoded by WP_012369619.1.
- Glycine [extracellular space] + H+ [extracellular space] <-> Glycine [cytosol] + H+ [cytosol]. Glycine reversible transport via proton symport, encoded by WP_012370127.1 or WP_012371572.1 or WP_012371864.1.
- Guanine [extracellular space] + H+ [extracellular space] -> Guanine [cytosol] + H+ [cytosol]. Guanine reversible transport via proton symport, encoded by WP_012369350.1 or WP_012369492.1.
- H2O [extracellular space] <-> H2O [cytosol]. H2O transport via diffusion, spontaneous (no gene).
- Hydrogen sulfide [extracellular space] <-> Hydrogen sulfide [cytosol]. H2St, spontaneous (no gene).
- H+ [extracellular space] + Hypoxanthine [extracellular space] -> H+ [cytosol] + Hypoxanthine [cytosol]. Hypoxanthine reversible transport via proton symport, encoded by WP_012369350.1 or WP_012369492.1.
- H+ [extracellular space] + Potassium [extracellular space] -> H+ [cytosol] + Potassium [cytosol]. Potassium reversible transport  via proton symport, encoded by WP_012370886.1 or (WP_012369367.1 and WP_012370886.1).
- H+ [extracellular space] + L-Lysine [extracellular space] -> H+ [cytosol] + L-Lysine [cytosol]. L lysine reversible transport via proton symport, encoded by WP_041261418.1.
- 2 Phosphate [cytosol] + D-Mannose 6-phosphate [extracellular space] -> D-Mannose 6-phosphate [cytosol] + 2 Phosphate [extracellular space]. Mannose-6-phosphate transport via phosphate antiport, encoded by WP_012371466.1.
- Sodium [cytosol] + H+ [extracellular space] -> H+ [cytosol] + Sodium [extracellular space]. Sodium proton antiporter  HNA is 11, encoded by WP_012369471.1 or WP_012369490.1 or WP_012370341.1 or WP_012370345.1 or WP_012370567.1 or WP_012370568.1 or WP_012370569.1 or WP_012370570.1 or WP_012370571.1 or WP_012370572.1 or WP_012370573.1 or WP_012371684.1.
- 2 Sodium [cytosol] + 3 H+ [extracellular space] -> 3 H+ [cytosol] + 2 Sodium [extracellular space]. Sodium proton antiporter (H:NA is 1.5), encoded by WP_012370130.1.
- Ammonium [extracellular space] <-> Ammonium [cytosol]. Ammonia reversible transport, encoded by WP_012369602.1 (can also be spontaneous).
- O2 [extracellular space] <-> O2 [cytosol]. O2 transport  diffusion, spontaneous (no gene).
- H+ [extracellular space] + Phosphate [extracellular space] <-> H+ [cytosol] + Phosphate [cytosol]. Phosphate reversible transport via symport, encoded by WP_012371763.1.
- H+ [extracellular space] + (R)-Pantothenate [extracellular space] <-> H+ [cytosol] + (R)-Pantothenate [cytosol]. Pantothenate reversible transport via proton symport, encoded by WP_012371728.1.
- H+ [extracellular space] + L-Proline [extracellular space] <-> H+ [cytosol] + L-Proline [cytosol]. L proline reversible transport via proton symport, encoded by WP_012369132.1 or WP_012370603.1.
- Sodium [extracellular space] + L-Proline [extracellular space] -> Sodium [cytosol] + L-Proline [cytosol]. Na+/Proline-L symporter, encoded by WP_012370603.1 or WP_012371378.1.
- Sodium [extracellular space] + L-Serine [extracellular space] -> Sodium [cytosol] + L-Serine [cytosol]. L-serine via sodium symport, encoded by WP_012370211.1.
- Spermidine [cytosol] + H+ [extracellular space] -> H+ [cytosol] + Spermidine [extracellular space]. Spermidine transport out via proton antiport, encoded by WP_012370323.1.
- H+ [extracellular space] + Succinate [extracellular space] <-> H+ [cytosol] + Succinate [cytosol]. Succinate transport via proton symport, no gene assigned.
- H+ [extracellular space] + Thiamin [extracellular space] -> H+ [cytosol] + Thiamin [cytosol]. Thiamine transport in via proton symport, no gene assigned.
- Sodium [extracellular space] + L-Threonine [extracellular space] -> Sodium [cytosol] + L-Threonine [cytosol]. L-threonine  via sodium symport, encoded by WP_012370211.1.
- Urea [extracellular space] <-> Urea [cytosol]. Urea transport via facilitate diffusion, no gene assigned.
- H+ [extracellular space] + Uridine [extracellular space] -> H+ [cytosol] + Uridine [cytosol]. Uridine transport in via proton symport, encoded by WP_012369152.1.
- Xanthine [extracellular space] <-> Xanthine [cytosol]. Xanthine reversible transport, encoded by WP_012370020.1.

Subsystem: Transport, extracellular